# Proser2
Organism: Mus musculus (translated from human by orthology)
Evidence: text mining, prediction, high-throughput screens or automatic expansion of pathway diagrams; not curated as such by hand
Identifier: Q8C5R2
Protein name: Proline and serine-rich protein 2

Text-mined or predicted regulation:
1. Egr1 (Early growth response protein 1) regulates transcription of Proser2 [PAZAR, DoRothEA confidence D; PMID 20690147]
2. Znf263 (Zinc finger protein 263) regulates transcription of Proser2 [PAZAR, DoRothEA confidence D; PMID 19887448]
3. Transcription factors without a cited paper, each regulates transcription of Proser2: Atf4 [HOCOMOCO, ReMap, DoRothEA confidence C]; Cebpa, Ctcf, E2f1, Esr1, Ets1, Foxa1, Gata2, Gata3, Hnf4a, Mitf, Stat1, Tfap2c [PAZAR, DoRothEA confidence D]; Creb3, E2f6, Klf1, Klf13, Klf6, Mbd3, Mynn, Neurod1, Smad1, Znf24, Znf318 [ReMap, DoRothEA confidence D]; Tal1 [ARACNe-GTEx, PAZAR, DoRothEA confidence D]